Organism: Tepidimonas thermarum. Proteins placed by automatic annotation (unreviewed entries).

Sub-pathway: (R)-lactate from methylglyoxal
Step 1 of 2: lactoylglutathione lyase (EC 4.4.1.5). Genes: gloA (Tther_02003, A0A554WYE7)
  (R)-S-lactoylglutathione = methylglyoxal + glutathione [RHEA:19069]
Step 2 of 2: hydroxyacylglutathione hydrolase (EC 3.1.2.6). Genes: gloB (Tther_00545, A0A554X602)
  an S-(2-hydroxyacyl)glutathione + H2O = a 2-hydroxy carboxylate + glutathione + H(+) [RHEA:21864]

Pathway: methylglyoxal degradation (secondary metabolite metabolism) in Tepidimonas thermarum.
